Citric acid cycle in Caecibacter massiliensis DSM 100188
Subsystem of AGORA2 Caecibacter massiliensis DSM 100188, a genome-scale metabolic model of Caecibacter massiliensis DSM 100188, version 2.01. It holds 8 reactions and 6 genes.

1. aconitase (half-reaction A, Citrate hydro-lyase), EC 4.2.1.3
   Citrate ⇌ cis-Aconitate + H2O  (cytosol)
   Genes: BQ2660_RS05655

2. aconitase (half-reaction B, Isocitrate hydro-lyase), EC 4.2.1.3
   cis-Aconitate + H2O ⇌ Isocitrate  (cytosol)
   Genes: BQ2660_RS05655

3. fumarate reductase, EC 1.3.99.1
   2-Demethylmenaquinol 8 + Fumarate → 2-Demethylmenaquinone 8 + Succinate  (cytosol)

4. fumarate reductase, EC 1.3.99.1
   Fumarate + Ubiquinol-8 → Ubiquinone-8 + Succinate  (cytosol)

5. Fumarase, EC 4.2.1.2
   Fumarate + H2O ⇌ L-malate  (cytosol)
   Genes: BQ2660_RS01290

6. Oxaloacetate synthase, reversible, EC 2.3.3.1, 2.3.3.3, 4.1.3.7
   Citrate + CoA + H+ ⇌ Acetyl-CoA + H2O + Oxaloacetate  (cytosol)
   Genes: BQ2660_RS05660

7. phosphoenolpyruvate carboxykinase, EC 4.1.1.49
   ATP + Oxaloacetate ⇌ ADP + CO2 + Phosphoenolpyruvate  (cytosol)
   Genes: BQ2660_RS08790

8. pyruvate carboxylase, EC 6.4.1.1
   ATP + Bicarbonate + Pyruvate → ADP + H+ + Oxaloacetate + phosphate  (cytosol)
   Genes: BQ2660_RS07955 or BQ2660_RS08690

Genes: BQ2660_RS05655, BQ2660_RS01290, BQ2660_RS05660, BQ2660_RS07955, BQ2660_RS08690, BQ2660_RS08790